L-tryptophan biosynthesis in Dendrosporobacter quercicolus

Class: Amino-acid biosynthesis. Proteins placed by automatic annotation (unreviewed entries).

Sub-pathway: L-tryptophan from chorismate
Step 2 of 5: anthranilate phosphoribosyltransferase (EC 2.4.2.18). Genes: trpD (SAMN04488502_10771, A0A1G9VXZ3)
  N-(5-phospho-beta-D-ribosyl)anthranilate + diphosphate = 5-phospho-alpha-D-ribose 1-diphosphate + anthranilate [RHEA:11768]
Step 3 of 5: phosphoribosylanthranilate isomerase (EC 5.3.1.24). Genes: trpF (SAMN04488502_10772, A0A1G9VY34)
  N-(5-phospho-beta-D-ribosyl)anthranilate = 1-(2-carboxyphenylamino)-1-deoxy-D-ribulose 5-phosphate [RHEA:21540]
Step 4 of 5: indole-3-glycerol-phosphate synthase (EC 4.1.1.48). Genes: SAMN04488502_10773 (A0A1G9VY37)
  1-(2-carboxyphenylamino)-1-deoxy-D-ribulose 5-phosphate + H(+) = (1S,2R)-1-C-(indol-3-yl)glycerol 3-phosphate + CO2 + H2O [RHEA:23476]
Step 5 of 5: tryptophan synthase (EC 4.2.1.20). Genes: trpB (SAMN04488502_10774, A0A1G9VZF3), trpA (SAMN04488502_10775, A0A1G9VZJ4)
  (1S,2R)-1-C-(indol-3-yl)glycerol 3-phosphate + L-serine = D-glyceraldehyde 3-phosphate + L-tryptophan + H2O [RHEA:10532]
